Heme O biosynthesis in Nostoc commune NIES-4072

Class: Porphyrin-containing compound metabolism. Proteins placed by automatic annotation (unreviewed entries).

Sub-pathway: heme O from protoheme
Step 1 of 1: heme o synthase (EC 2.5.1.141). Genes: ctaB (NIES4072_40720, A0A2R5FQ27)
  heme b + (2E,6E)-farnesyl diphosphate + H2O = Fe(II)-heme o + diphosphate [RHEA:28070]
